MapMan bin: RNA processing > pre-mRNA splicing > U2-type-intron-specific major spliceosome > U4/U6 small nuclear ribonucleoprotein particle (snRNP) > protein factor (PRPF31)
Species: Hordeum vulgare
Database: MapMan bin assignment (PLAZA 5.0)
Identifier: 16.2.1.3.3
Parent bin: RNA processing > pre-mRNA splicing > U2-type-intron-specific major spliceosome > U4/U6 small nuclear ribonucleoprotein particle (snRNP)

Genes assigned to this bin (1):
- Horvu_MOREX_1H01G539300
